Nucleotide Metabolism in Alkalibacillus haloalkaliphilus C5
Subsystem of EMBL GEMs Alkalibacillus haloalkaliphilus C5, a genome-scale metabolic model of Alkalibacillus haloalkaliphilus C5. It holds 4 reactions and 4 genes.
The model file names no subsystems; reactions are grouped by the subsystem or pathway that their identifiers have in BiGG, VMH, KEGG or MetaCyc, so a group may be only a fragment of its pathway.

- AMP + Inorganic triphosphate ⇌ ADP + Diphosphate in the cytosol. Adenylate kinase (Inorganic triphosphate) (EC 2.7.4.3), encoded by WP_017185221.1.
- CMP + H+ + H2O → Ammonium + UMP in the cytosol. CMP deaminase (EC 3.5.4.12), encoded by WP_017187327.1.
- ATP + Ammonium + UTP → ADP + CTP + 2 H+ + Phosphate in the cytosol. CTP synthase  NH3 (EC 6.3.4.2), encoded by WP_017186207.1.
- H+ + H2O + 5-Methylcytosine ⇌ Ammonium + Thymine in the cytosol. 5-Methylcytosine aminohydrolase (EC 3.5.4.1), encoded by WP_017185080.1.

Genes: WP_017185221.1, WP_017187327.1, WP_017186207.1, WP_017185080.1